2714355.3 (emmamglass/ProbioticsAndWomensHealth): Citrate cycle (TCA cycle)
Organism: Vescimonas coprocola
8 reactions and 7 genes.
The model file names no subsystems; reactions are grouped by the subsystem or pathway that their identifiers have in BiGG, VMH, KEGG or MetaCyc, so a group may be only a fragment of its pathway.
The model names genes by KEGG entries, such as toc:Toce_1826. These are probably homologs, not this organism's own genes.

1. Fumarate Hydratase, EC 4.2.1.2
   L-Malate <-> Fumarate + H2O  (cytosol)
   Genes: toc:Toce_1826 or tep:TepRe1_0497

2. Complex_II, EC 1.3.5.1
   Q + Succinate <-> QH2 + Fumarate  (cytosol)
   Genes: caba:SBC2_75270

3. Pyruvic Carboxylase, EC 6.4.1.1
   ATP + Pyruvate + H2CO3 -> ADP + Phosphate + Oxaloacetate + H+  (cytosol)
   Genes: fpla:A4U99_05065

4. Citrate Synthase, EC 2.3.3.1, 2.3.3.16, 2.3.3.3
   H2O + Acetyl-CoA + Oxaloacetate -> Citrate + CoA + H+  (cytosol)
   Genes: ibu:IB211_00354c

5. Aconitate Hydratase, EC 4.2.1.3, 4.2.1.4
   Citrate <-> H2O + cis-Aconitate  (cytosol)
   Genes: ova:OBV_33740

6. Aconitate Hydratase, Cytoplasmic, Putative / Citrate Hydro-Lyase/Aconitase, Putative, EC 4.2.1.3
   cis-Aconitate + H2O <-> Isocitrate  (cytosol)
   Genes: ova:OBV_33740

7. Isocitrate:Nadp+ Oxidoreductase, EC 1.1.1.42
   Isocitrate + NADP <-> NADPH + H+ + Oxalosuccinate  (cytosol)
   Genes: fpa:FPR_00980

8. IDH (ambiguous), EC 1.1.1.42, 4.1.1.-
   Oxalosuccinate + H+ -> CO2 + 2-Oxoglutarate  (cytosol)
   Genes: fpa:FPR_00980